# Protein modification > tyrosine sulfation

Organism: Lactuca sativa
Source: MapMan bin assignment (PLAZA 5.0)

Protein modification > tyrosine sulfation > tyrosyl protein sulfotransferase (6):
Lsat_1_v5_gn_9_37660, Lsat_1_v5_gn_1_64080, Lsat_1_v5_gn_5_88800, Lsat_1_v5_gn_2_91861, Lsat_1_v5_gn_3_50740, Lsat_1_v5_gn_2_100281

Identifier: 18.6
Parent bin: Protein modification
Child terms with annotated genes: Protein modification > tyrosine sulfation > tyrosyl protein sulfotransferase (6)
